A KEGG organism pathway
Organism: Cyprinodon variegatus (sheepshead minnow) (Eukaryotes > Animals > Fishes > other Teleostei)
Genes are placed on KEGG's reference pathway by orthology. The organism may not use every step.

## Reaction sequence 1
(1) L-Glutamate => gamma-L-Glutamyl-L-cysteine. ATP + L-Glutamate + L-Cysteine <=> ADP + Orthophosphate + gamma-L-Glutamyl-L-cysteine (R00894, EC 6.3.2.2). Catalysed by glutamate---cysteine ligase catalytic subunit: gclc (107084563); glutamate---cysteine ligase regulatory subunit: gclm (107087938).
(2) gamma-L-Glutamyl-L-cysteine => Glutathione. ATP + gamma-L-Glutamyl-L-cysteine + Glycine <=> ADP + Orthophosphate + Glutathione (R00497, EC 6.3.2.3). Catalysed by glutathione synthase: gss (107088564).

## Further reactions
  gamma-L-Glutamyl-L-cysteine => L-Cysteine + 5-Oxoproline. gamma-L-Glutamyl-L-cysteine <=> 5-Oxoproline + L-Cysteine (R02743, EC 4.3.2.9). Catalysed by gamma-glutamylcyclotransferase: ggcta (107092462), ggctb (107100568).
  5-Oxoproline => L-Glutamate. ATP + 5-Oxoproline + 2 H2O <=> ADP + Orthophosphate + L-Glutamate (R00251, EC 3.5.2.9). Catalysed by 5-oxoprolinase (ATP-hydrolysing): oplah (107092238).
  NADPH + Glutathione disulfide => NADP+ + Glutathione. 2 Glutathione + NADP+ <=> Glutathione disulfide + NADPH + H+ (R00115, EC 1.8.1.7). Catalysed by glutathione reductase (NADPH): gsr (107092913).
  Glutathione => Glutathione disulfide. Hydrogen peroxide + 2 Glutathione <=> Glutathione disulfide + 2 H2O (R00274, EC 1.11.1.9). Catalysed by glutathione peroxidase: gpx8 (107085293), gpx3 (107086182), gpx7 (107089196), gpx1b (107093332), 107096103, gpx2 (107097828), gpx9 (107100897).
  Glutathione => Cys-Gly + L-Glutamate. Glutathione + H2O <=> Cys-Gly + L-Glutamate (R00494, EC 3.4.19.13). Catalysed by gamma-glutamyltranspeptidase / glutathione hydrolase: ggt7 (107087614), 107093896, 107096597; gamma-glutamyltranspeptidase / glutathione hydrolase / leukotriene-C4 hydrolase: ggt1b (107091281), ggt5b (107091303), ggt5a (107097803), 107097804, 107102769.
  Cys-Gly => Glycine + L-Cysteine. Cys-Gly + H2O <=> L-Cysteine + Glycine (R00899, EC 3.4.11.1, 3.4.11.2). Catalysed by leucyl aminopeptidase: zgc:152830 (107094516); aminopeptidase N: 107090422, 107090430, 107096272, 107104183, 107104185; cytosol aminopeptidase: lap3 (107090459).
  Glutathione + L-Amino acid => (5-L-Glutamyl)-L-amino acid + Cys-Gly. Glutathione + L-Amino acid <=> Cys-Gly + (5-L-Glutamyl)-L-amino acid (R01262, EC 2.3.2.2). Catalysed by gamma-glutamyltranspeptidase / glutathione hydrolase: ggt7, 107093896, 107096597; gamma-glutamyltranspeptidase / glutathione hydrolase / leukotriene-C4 hydrolase: ggt1b, ggt5b, ggt5a, 107097804, 107102769.
  (5-L-Glutamyl)-L-amino acid <=> 5-Oxoproline + L-Amino acid (R03749, EC 4.3.2.9). Catalysed by gamma-glutamylcyclotransferase: ggcta, ggctb.
  Glutathione => Glutathione disulfide. Insulin + 2 Glutathione <=> Reduced insulin + Glutathione disulfide (R02824, EC 1.8.4.2). Catalysed by protein-disulfide reductase (glutathione): txndc12 (107095432).
  Glutathione => Glutathione disulfide. Lipid hydroperoxide + 2 Glutathione <=> Lipid + Glutathione disulfide + 2 H2O (R03167, EC 1.11.1.12). Catalysed by phospholipid-hydroperoxide glutathione peroxidase: 107091856, gpx4a (107095297).
  RX + Glutathione => R-S-Glutathione. RX + Glutathione <=> Halide + R-S-Glutathione (R03522, EC 2.5.1.18). Catalysed by glutathione S-transferase: mgst3a (107082612), gsta.1 (107084567), 107087486, 107088858, 107090275, 107092605, 107092608, 107092614, 107092615, mgst1 (107095232), mgst3b (107096417), mgst2 (107098614), 107098927, 107100815, 107102839, 107103957, 107104401, 107104992, 107105099; glutathione S-transferase kappa 1: gstk1 (107082175); glutathione transferase: lancl1 (107084238).
  R-S-Glutathione => R-S-Cysteinylglycine + L-Glutamate. R-S-Glutathione + H2O <=> R-S-Cysteinylglycine + L-Glutamate (R03916, EC 2.3.2.2). Catalysed by gamma-glutamyltranspeptidase / glutathione hydrolase: ggt7, 107093896, 107096597; gamma-glutamyltranspeptidase / glutathione hydrolase / leukotriene-C4 hydrolase: ggt1b, ggt5b, ggt5a, 107097804, 107102769.
  R-S-Cysteinylglycine => S-Substituted L-cysteine + Glycine. R-S-Cysteinylglycine + H2O <=> S-Substituted L-cysteine + Glycine (R04951, EC 3.4.11.1, 3.4.11.2). Catalysed by leucyl aminopeptidase: zgc:152830; aminopeptidase N: 107090422, 107090430, 107096272, 107104183, 107104185; cytosol aminopeptidase: lap3.
  S-Substituted L-cysteine + Acetyl-CoA => S-Substituted N-acetyl-L-cysteine. Acetyl-CoA + S-Substituted L-cysteine <=> CoA + S-Substituted N-acetyl-L-cysteine (R04950, EC 2.3.1.80). Catalysed by N-acetyltransferase 8: 107083706, 107096798, 107096799, nat8l2 (107097103).
  Glutathione => Glutathione disulfide. Protein dithiol + Glutathione disulfide <=> Protein disulfide + 2 Glutathione (R03915, EC 1.8.4.2). Catalysed by protein-disulfide reductase (glutathione): txndc12.
  Glutathione <=> Cys-Gly + 5-Oxoproline (R11861, EC 4.3.2.7). Catalysed by glutathione-specific gamma-glutamylcyclotransferase: chac2 (107085545), chac1 (107088458), 107097093.
  Glutathione => Glutathione disulfide. 2 Glutathione + ROOH <=> Glutathione disulfide + H2O + ROH (R12578, EC 1.11.1.27). Catalysed by peroxiredoxin 6: 107083629, prdx6 (107099975).
  Spermidine => Spermine. S-Adenosylmethioninamine + Spermidine <=> 5'-Methylthioadenosine + Spermine (R02869, EC 2.5.1.22). Catalysed by spermine synthase: sms (107086975).
  Tryparedoxin => Tryparedoxin disulfide. 2'-Deoxyribonucleoside diphosphate + Tryparedoxin disulfide + H2O <=> Ribonucleoside diphosphate + Tryparedoxin (R08363, EC 1.17.4.1). Catalysed by ribonucleoside-diphosphate reductase subunit M1: 107096864, 107098236; ribonucleoside-diphosphate reductase subunit M2: rrm2b (107087851), 107089572, 107089587.
  Trypanothione => Trypanothione disulfide. 2'-Deoxyribonucleoside diphosphate + Trypanothione disulfide + H2O <=> Ribonucleoside diphosphate + Trypanothione (R08364, EC 1.17.4.1). Catalysed by ribonucleoside-diphosphate reductase subunit M1: 107096864, 107098236; ribonucleoside-diphosphate reductase subunit M2: rrm2b, 107089572, 107089587.
  NADP+ => NADPH. Isocitrate + NADP+ <=> 2-Oxoglutarate + CO2 + NADPH + H+ (R00267, EC 1.1.1.42). Catalysed by isocitrate dehydrogenase: 107087967, idh2 (107100590), idh1 (107104998).
  NADP+ => NADPH. 6-Phospho-D-gluconate + NADP+ <=> D-Ribulose 5-phosphate + CO2 + NADPH + H+ (R01528, EC 1.1.1.44). Catalysed by 6-phosphogluconate dehydrogenase: pgd (107086873).
  NADP+ => NADPH. beta-D-Glucose 6-phosphate + NADP+ <=> D-Glucono-1,5-lactone 6-phosphate + NADPH + H+ (R02736, EC 1.1.1.363, 1.1.1.49). Catalysed by glucose-6-phosphate 1-dehydrogenase: 107086791, 107094836.
  L-Ornithine => Putrescine. L-Ornithine <=> Putrescine + CO2 (R00670, EC 4.1.1.17). Catalysed by ornithine decarboxylase: odc1 (107091113).
  Putrescine => Spermidine. S-Adenosylmethioninamine + Putrescine <=> 5'-Methylthioadenosine + Spermidine (R01920, EC 2.5.1.16). Catalysed by spermidine synthase: srm (107086877).
  Cadaverine => Aminopropylcadaverine. S-Adenosylmethioninamine + Cadaverine <=> 5'-Methylthioadenosine + Aminopropylcadaverine (R08359, EC 2.5.1.16). Catalysed by spermidine synthase: srm.

This pathway is Glutathione metabolism - Cyprinodon variegatus (sheepshead minnow).
KEGG pathway cvg00480
Class: Metabolism > Metabolism of other amino acids

## Modules complete in this genome
  Glutathione biosynthesis, glutamate => glutathione (M00118)
